Pathway: Thiamine metabolism - Paraburkholderia sprentiae
KEGG pathway pspw00730
Organism: Paraburkholderia sprentiae (Prokaryotes > Bacteria > Betaproteobacteria > Paraburkholderia)
Projected from a reference pathway through KEGG orthologs, so not all of it need apply to this organism.
Class: Metabolism > Metabolism of cofactors and vitamins

## Thiamine biosynthesis, prokaryotes, AIR (+ DXP/glycine) => TMP/TPP (module M00895, partly present)
1. Sulfur-carrier protein => Adenylyl-[sulfur-carrier protein]. Reaction R07459. No gene is listed for this step.
2. Adenylyl-[sulfur-carrier protein] => Thiocarboxy-[sulfur-carrier protein]. Reaction R07461. No gene is listed for this step.
3. New starting compound: Glycine => Iminoglycine. Glycine + Oxygen <=> Iminoglycine + Hydrogen peroxide (R07463, EC 1.4.3.19). Catalysed by glycine oxidase: BJG93_14335.
4. 1-Deoxy-D-xylulose 5-phosphate + Iminoglycine + Thiocarboxy-[sulfur-carrier protein] => 2-[(2R,5Z)-2-Carboxy-4-methylthiazol-5(2H)-ylidene]ethyl phosphate. 1-Deoxy-D-xylulose 5-phosphate + Iminoglycine + Thiocarboxy-[sulfur-carrier protein] <=> 2-[(2R,5Z)-2-Carboxy-4-methylthiazol-5(2H)-ylidene]ethyl phosphate + Sulfur-carrier protein + 2 H2O (R10247, EC 2.8.1.10). Catalysed by thiazole synthase: BJG93_14345.
5. 2-[(2R,5Z)-2-Carboxy-4-methylthiazol-5(2H)-ylidene]ethyl phosphate => 2-(2-Carboxy-4-methylthiazol-5-yl)ethyl phosphate. Reaction R09977. No gene is listed for this step.
6. New starting compound: Aminoimidazole ribotide => 4-Amino-2-methyl-5-(phosphooxymethyl)pyrimidine. Aminoimidazole ribotide + S-Adenosyl-L-methionine <=> 4-Amino-2-methyl-5-(phosphooxymethyl)pyrimidine + 5'-Deoxyadenosine + L-Methionine + Formate + CO (R03472, EC 4.1.99.17). Catalysed by phosphomethylpyrimidine synthase: thiC (BJG93_02555).
7. 4-Amino-2-methyl-5-(phosphooxymethyl)pyrimidine => 4-Amino-5-hydroxymethyl-2-methylpyrimidine diphosphate. ATP + 4-Amino-2-methyl-5-(phosphooxymethyl)pyrimidine <=> ADP + 4-Amino-5-hydroxymethyl-2-methylpyrimidine diphosphate (R04509, EC 2.7.4.7). Catalysed by hydroxymethylpyrimidine/phosphomethylpyrimidine kinase: BJG93_09875, thiD (BJG93_03470).
8. 4-Amino-5-hydroxymethyl-2-methylpyrimidine diphosphate + 2-(2-Carboxy-4-methylthiazol-5-yl)ethyl phosphate => Thiamin monophosphate. 4-Amino-5-hydroxymethyl-2-methylpyrimidine diphosphate + 2-(2-Carboxy-4-methylthiazol-5-yl)ethyl phosphate <=> Thiamin monophosphate + Diphosphate + CO2 (R10712, EC 2.5.1.3). Catalysed by thiamine-phosphate pyrophosphorylase: thiE (BJG93_35470).
9. Thiamin monophosphate => Thiamin diphosphate. ATP + Thiamin monophosphate <=> ADP + Thiamin diphosphate (R00617, EC 2.7.4.16). Catalysed by thiamine-monophosphate kinase: thiL (BJG93_15340).

## Thiamine salvage pathway, HMP/HET => TMP (module M00899, partly present)
1. 5-(2-Hydroxyethyl)-4-methylthiazole => 4-Methyl-5-(2-phosphooxyethyl)thiazole. Reaction R04448. No gene is listed for this step.
2. New starting compound: 4-Amino-5-hydroxymethyl-2-methylpyrimidine => 4-Amino-2-methyl-5-(phosphooxymethyl)pyrimidine. ATP + 4-Amino-5-hydroxymethyl-2-methylpyrimidine <=> ADP + 4-Amino-2-methyl-5-(phosphooxymethyl)pyrimidine (R03471, EC 2.7.1.49). Catalysed by hydroxymethylpyrimidine/phosphomethylpyrimidine kinase: BJG93_09875, thiD.
3. 4-Amino-2-methyl-5-(phosphooxymethyl)pyrimidine => 4-Amino-5-hydroxymethyl-2-methylpyrimidine diphosphate. Reaction R04509 (BJG93_09875, thiD), as in step 7 of module M00895.
4. 4-Amino-5-hydroxymethyl-2-methylpyrimidine diphosphate + 4-Methyl-5-(2-phosphooxyethyl)thiazole => Thiamin monophosphate. 4-Amino-5-hydroxymethyl-2-methylpyrimidine diphosphate + 4-Methyl-5-(2-phosphooxyethyl)thiazole <=> Diphosphate + Thiamin monophosphate (R03223, EC 2.5.1.3). Catalysed by thiamine-phosphate pyrophosphorylase: thiE.

## Further reactions
* Thiamin monophosphate => Thiamine. Thiamin monophosphate + H2O <=> Thiamine + Orthophosphate (R02135, EC 3.1.3.100). Catalysed by ribosome biogenesis GTPase / thiamine phosphate phosphatase: rsgA (BJG93_01340).
* Thiamin diphosphate => Thiamin monophosphate. Thiamin diphosphate + H2O <=> Thiamin monophosphate + Orthophosphate (R00615, EC 3.6.1.-). Catalysed by ribosome biogenesis GTPase / thiamine phosphate phosphatase: rsgA.
* Thiamin diphosphate => Thiamin triphosphate. Thiamin diphosphate + ADP <=> Thiamin triphosphate + AMP (R11319, EC 2.7.4.3). Catalysed by adenylate kinase: adk (BJG93_16325).
* D-Glyceraldehyde 3-phosphate + Pyruvate => 1-Deoxy-D-xylulose 5-phosphate. Pyruvate + D-Glyceraldehyde 3-phosphate <=> 1-Deoxy-D-xylulose 5-phosphate + CO2 (R05636, EC 2.2.1.7). Catalysed by 1-deoxy-D-xylulose-5-phosphate synthase: dxs (BJG93_20705).
* [Enzyme]-cysteine + L-Cysteine => [Enzyme]-S-sulfanylcysteine. [Enzyme]-cysteine + L-Cysteine <=> [Enzyme]-S-sulfanylcysteine + L-Alanine (R07460, EC 2.8.1.7). Catalysed by cysteine desulfurase: BJG93_02935.
